Bacterial chemotaxis - Azospirillum doebereinerae
KEGG pathway adj02030
Organism: Azospirillum doebereinerae (Prokaryotes > Bacteria > Alphaproteobacteria > Azospirillum)
Genes are placed on KEGG's reference pathway by orthology. The organism may not use every step.
Class: Cellular Processes > Cell motility

[Interactions and regulation (reference wiring, genes placed by orthology)]
ACIU1J_13340 [cheA] group (ACIU1J_13340 [cheA], ACIU1J_20710 [cheA], ACIU1J_21260 [cheA], ACIU1J_26855 [cheA], ACIU1J_27320 [cheA]) activates ACIU1J_00055 [cheY] group (ACIU1J_00055 [cheY], ACIU1J_00615 [cheY], ACIU1J_01230 [cheY], ACIU1J_06690 [cheY], ACIU1J_11730 [cheY], ACIU1J_13350 [cheY], ACIU1J_20720 [cheY], ACIU1J_21265 [cheY], ACIU1J_26785 [cheY], ACIU1J_27330 [cheY]) and cheB group (cheB, ACIU1J_13315 [cheB], ACIU1J_20725 [cheB], ACIU1J_27300 [cheB], ACIU1J_00105 [cheBR], ACIU1J_10675 [cheBR]) by phosphorylation.
cheB group activates and inhibits ACIU1J_00305 [mcp] group (ACIU1J_00305 [mcp], ACIU1J_01530 [mcp], ACIU1J_01625 [mcp], ACIU1J_01660 [mcp], ACIU1J_02765 [mcp], ACIU1J_03175 [mcp], ACIU1J_04600 [mcp], ACIU1J_05130 [mcp], ACIU1J_05160 [mcp], ACIU1J_05220 [mcp], ACIU1J_05310 [mcp], ACIU1J_05650 [mcp], ACIU1J_07495 [mcp], ACIU1J_07680 [mcp], ACIU1J_08370 [mcp], ACIU1J_08755 [mcp], ACIU1J_08805 [mcp], ACIU1J_08925 [mcp], ACIU1J_10225 [mcp], ACIU1J_11885 [mcp], ACIU1J_13300 [mcp], ACIU1J_13330 [mcp], ACIU1J_14050 [mcp], ACIU1J_14405 [mcp], ACIU1J_16165 [mcp], ACIU1J_16455 [mcp], ACIU1J_16640 [mcp], ACIU1J_17200 [mcp], ACIU1J_18430 [mcp], ACIU1J_19765 [mcp], ACIU1J_19975 [mcp], ACIU1J_20050 [mcp], ACIU1J_20915 [mcp], ACIU1J_20955 [mcp], ACIU1J_21290 [mcp], ACIU1J_21560 [mcp], ACIU1J_22225 [mcp], ACIU1J_22485 [mcp], ACIU1J_26430 [mcp], ACIU1J_26665 [mcp], ACIU1J_26960 [mcp], ACIU1J_27180 [mcp], ACIU1J_27310 [mcp], ACIU1J_28400 [mcp], ACIU1J_28600 [mcp], ACIU1J_29070 [mcp], ACIU1J_30920 [mcp]) and ACIU1J_00050 [aer]/ACIU1J_18290 [aer]/ACIU1J_25775 [aer] by demethylation.
ACIU1J_00050 [aer]/ACIU1J_18290 [aer]/ACIU1J_25775 [aer] activates the complex of ACIU1J_13335 [cheW] group (ACIU1J_13335 [cheW], ACIU1J_20715 [cheW], ACIU1J_21285 [cheW], ACIU1J_26835 [cheW], ACIU1J_26845 [cheW], ACIU1J_27315 [cheW]) + ACIU1J_13340 [cheA] group.
ACIU1J_00305 [mcp] group activates the complex of ACIU1J_13335 [cheW] group + ACIU1J_13340 [cheA] group.
ACIU1J_00055 [cheY] group acts indirectly on the complex of fliN + fliM + fliG/ACIU1J_30355 [fliG].
ACIU1J_00055 [cheY] group dissociates from ACIU1J_00620 [cheC]/ACIU1J_18825 [cheC]/ACIU1J_21295 [cheC].
ACIU1J_00620 [cheC]/ACIU1J_18825 [cheC]/ACIU1J_21295 [cheC] binds ACIU1J_13320 [cheD]/ACIU1J_20420 [cheD].
ACIU1J_13320 [cheD]/ACIU1J_20420 [cheD] activates ACIU1J_00305 [mcp] group and ACIU1J_00050 [aer]/ACIU1J_18290 [aer]/ACIU1J_25775 [aer].
The complex of fliN + fliM + fliG/ACIU1J_30355 [fliG] acts indirectly on the complex of motA/ACIU1J_30025 [motA] + ACIU1J_05630 [motB]/ACIU1J_17740 [motB].
ACIU1J_13325 [cheR] group (ACIU1J_13325 [cheR], ACIU1J_20730 [cheR], ACIU1J_21270 [cheR], ACIU1J_26840 [cheR], ACIU1J_27305 [cheR], ACIU1J_00105 [cheBR], ACIU1J_10675 [cheBR]) activates and inhibits ACIU1J_00305 [mcp] group and ACIU1J_00050 [aer]/ACIU1J_18290 [aer]/ACIU1J_25775 [aer] by methylation.
ACIU1J_06680 [cheZ]/ACIU1J_17750 [cheZ] inhibits ACIU1J_00055 [cheY] group by dephosphorylation.
fliN inhibits ACIU1J_00055 [cheY] group by dephosphorylation.
D-Ribose activates ACIU1J_31205 [rbsB].
Dipeptide activates ACIU1J_24870 [dppA].

[Genes]
ACIU1J_00305: methyl-accepting chemotaxis protein [K03406]
ACIU1J_01530: methyl-accepting chemotaxis protein [K03406]
ACIU1J_01625: bacteriohemerythrin [K03406]
ACIU1J_01660: methyl-accepting chemotaxis protein [K03406]
ACIU1J_02765: methyl-accepting chemotaxis protein [K03406]
ACIU1J_03175: methyl-accepting chemotaxis protein [K03406]
ACIU1J_04600: methyl-accepting chemotaxis protein [K03406]
ACIU1J_05130: methyl-accepting chemotaxis protein [K03406]
ACIU1J_05160: methyl-accepting chemotaxis protein [K03406]
ACIU1J_05220: protoglobin domain-containing protein [K03406]
ACIU1J_05310: methyl-accepting chemotaxis protein [K03406]
ACIU1J_05650: methyl-accepting chemotaxis protein [K03406]
ACIU1J_07495: methyl-accepting chemotaxis protein [K03406]
ACIU1J_07680: methyl-accepting chemotaxis protein [K03406]
ACIU1J_08370: methyl-accepting chemotaxis protein [K03406]
ACIU1J_08755: methyl-accepting chemotaxis protein [K03406]
ACIU1J_08805: methyl-accepting chemotaxis protein [K03406]
ACIU1J_08925: methyl-accepting chemotaxis protein [K03406]
ACIU1J_10225: methyl-accepting chemotaxis protein [K03406]
ACIU1J_11885: methyl-accepting chemotaxis protein [K03406]
ACIU1J_13300: methyl-accepting chemotaxis protein [K03406]
ACIU1J_13330: methyl-accepting chemotaxis protein [K03406]
ACIU1J_14050: methyl-accepting chemotaxis protein [K03406]
ACIU1J_14405: methyl-accepting chemotaxis protein [K03406]
ACIU1J_16165: methyl-accepting chemotaxis protein [K03406]
ACIU1J_16455: methyl-accepting chemotaxis protein [K03406]
ACIU1J_16640: PAS domain-containing protein [K03406]
ACIU1J_17200: methyl-accepting chemotaxis protein [K03406]
ACIU1J_18430: methyl-accepting chemotaxis protein [K03406]
ACIU1J_19765: methyl-accepting chemotaxis protein [K03406]
ACIU1J_19975: methyl-accepting chemotaxis protein [K03406]
ACIU1J_20050: methyl-accepting chemotaxis protein [K03406]
ACIU1J_20915: methyl-accepting chemotaxis protein [K03406]
ACIU1J_20955: methyl-accepting chemotaxis protein [K03406]
ACIU1J_21290: methyl-accepting chemotaxis protein [K03406]
ACIU1J_21560: methyl-accepting chemotaxis protein [K03406]
ACIU1J_22225: methyl-accepting chemotaxis protein [K03406]
ACIU1J_22485: methyl-accepting chemotaxis protein [K03406]
ACIU1J_26430: methyl-accepting chemotaxis protein [K03406]
ACIU1J_26665: methyl-accepting chemotaxis protein [K03406]
ACIU1J_26960: methyl-accepting chemotaxis protein [K03406]
ACIU1J_27180: methyl-accepting chemotaxis protein [K03406]
ACIU1J_27310: methyl-accepting chemotaxis protein [K03406]
ACIU1J_28400: methyl-accepting chemotaxis protein [K03406]
ACIU1J_28600: methyl-accepting chemotaxis protein [K03406]
ACIU1J_29070: methyl-accepting chemotaxis protein [K03406]
ACIU1J_30920: methyl-accepting chemotaxis protein [K03406]
ACIU1J_00050: methyl-accepting chemotaxis protein [K03776]
ACIU1J_18290: methyl-accepting chemotaxis protein [K03776]
ACIU1J_25775: methyl-accepting chemotaxis protein [K03776]
ACIU1J_31205: substrate-binding domain-containing protein [K10439]
ACIU1J_24870: ABC transporter substrate-binding protein [K12368]
ACIU1J_13340: chemotaxis protein CheA [K03407; EC 2.7.13.3]
ACIU1J_20710: chemotaxis protein CheW [K03407; EC 2.7.13.3]
ACIU1J_21260: chemotaxis protein CheA [K03407; EC 2.7.13.3]
ACIU1J_26855: response regulator [K03407; EC 2.7.13.3]
ACIU1J_27320: chemotaxis protein CheA [K03407; EC 2.7.13.3]
ACIU1J_13335: chemotaxis protein CheW [K03408]
ACIU1J_20715: chemotaxis protein CheW [K03408]
ACIU1J_21285: chemotaxis protein CheW [K03408]
ACIU1J_26835: chemotaxis protein CheW [K03408]
ACIU1J_26845: chemotaxis protein CheW [K03408]
ACIU1J_27315: chemotaxis protein CheW [K03408]
ACIU1J_00055: PleD family two-component system response regulator [K03413]
ACIU1J_00615: response regulator [K03413]
ACIU1J_01230: response regulator [K03413]
ACIU1J_06690: chemotaxis response regulator CheY [K03413]
ACIU1J_11730: response regulator [K03413]
ACIU1J_13350: response regulator [K03413]
ACIU1J_20720: PleD family two-component system response regulator [K03413]
ACIU1J_21265: response regulator [K03413]
ACIU1J_26785: response regulator [K03413]
ACIU1J_27330: response regulator [K03413]
ACIU1J_00620: chemotaxis protein [K03410]
ACIU1J_18825: chemotaxis protein CheC [K03410]
ACIU1J_21295: chemotaxis protein CheC [K03410]
ACIU1J_06680: protein phosphatase CheZ [K03414]
ACIU1J_17750: protein phosphatase CheZ [K03414]
ACIU1J_13315: response regulator [K03412; EC 3.1.1.61, 3.5.1.44]
ACIU1J_20725: chemotaxis response regulator protein-glutamate methylesterase [K03412; EC 3.1.1.61, 3.5.1.44]
cheB (ACIU1J_21280): (GenBank) chemotaxis-specific protein-glutamate methyltransferase CheB [K03412; EC 3.1.1.61, 3.5.1.44]
cheB (ACIU1J_26860): (GenBank) chemotaxis-specific protein-glutamate methyltransferase CheB [K03412; EC 3.1.1.61, 3.5.1.44]
ACIU1J_27300: chemotaxis response regulator protein-glutamate methylesterase [K03412; EC 3.1.1.61, 3.5.1.44]
ACIU1J_00105: CheR family methyltransferase [K13924; EC 2.1.1.80, 3.1.1.61]
ACIU1J_10675: chemotaxis protein CheB [K13924; EC 2.1.1.80, 3.1.1.61]
ACIU1J_13320: chemotaxis protein [K03411; EC 3.5.1.44]
ACIU1J_20420: chemotaxis protein [K03411; EC 3.5.1.44]
ACIU1J_13325: CheR family methyltransferase [K00575; EC 2.1.1.80]
ACIU1J_20730: CheR family methyltransferase [K00575; EC 2.1.1.80]
ACIU1J_21270: CheR family methyltransferase [K00575; EC 2.1.1.80]
ACIU1J_26840: CheR family methyltransferase [K00575; EC 2.1.1.80]
ACIU1J_27305: CheR family methyltransferase [K00575; EC 2.1.1.80]
fliG (ACIU1J_00965): (GenBank) flagellar motor switch protein FliG [K02410]
ACIU1J_30355: flagellar motor switch protein FliG [K02410]
fliM (ACIU1J_17795): (GenBank) flagellar motor switch protein FliM [K02416]
fliM (ACIU1J_30320): (GenBank) flagellar motor switch protein FliM [K02416]
fliN (ACIU1J_17970): (GenBank) flagellar motor switch protein FliN [K02417]
fliN (ACIU1J_26750): (GenBank) flagellar motor switch protein FliN [K02417]
fliN (ACIU1J_30340): (GenBank) flagellar motor switch protein FliN [K02417]
motA (ACIU1J_12190): (GenBank) flagellar motor stator protein MotA [K02556]
ACIU1J_30025: MotA/TolQ/ExbB proton channel family protein [K02556]
ACIU1J_05630: flagellar motor protein MotB [K02557]
ACIU1J_17740: flagellar motor protein MotB [K02557]
